Peroxisomal fatty acid beta-oxidation in Brettanomyces bruxellensis

Class: Lipid metabolism. Proteins placed by automatic annotation (unreviewed entries).

Member: acyl-CoA oxidase (EC 1.3.3.6). Genes: POX4 (DEBR0S1_05886G, A0A7D9CUQ3)
  a 2,3-saturated acyl-CoA + O2 = a (2E)-enoyl-CoA + H2O2 [RHEA:38959]
